A KEGG organism pathway
Organism: Methanospirillum stamsii (Prokaryotes > Archaea > Methanobacteriota > Methanospirillum)
The steps and any description are KEGG's general ones. This genome's genes are matched to them by orthology.
Only part of this genome's gene assignments is listed here.

Reactions
Glycerone phosphate => D-Glyceraldehyde 3-phosphate. D-Glyceraldehyde 3-phosphate <=> Glycerone phosphate (R01015, EC 5.3.1.1). Catalysed by triosephosphate isomerase (TIM): tpiA (ACKUB1_14400).

This pathway is Inositol phosphate metabolism - Methanospirillum stamsii.
KEGG pathway mstm00562
Class: Metabolism > Carbohydrate metabolism
